# Chromatin organisation > post-translational histone modification > histone methylation > lysine methylation > COMPASS histone trimethylation complex > auxiliary component S2Lb

Organism: Physcomitrium patens
Source: MapMan bin assignment (MapMan store resource 542)

Genes assigned to this bin (2):
- pp3c19_4130v3.1
- pp3c21_4780v3.1

Identifier: 12.3.1.1.1.4
Parent bin: Chromatin organisation > post-translational histone modification > histone methylation > lysine methylation > COMPASS histone trimethylation complex
